# Non-homologous end-joining - Rissa tridactyla (black-legged kittiwake)
KEGG pathway rtd03450
Organism: Rissa tridactyla (black-legged kittiwake) (Eukaryotes > Animals > Birds > other Neoaves)
Projected from a reference pathway through KEGG orthologs, so not all of it need apply to this organism.
Class: Genetic Information Processing > Replication and repair

Genes:
  DNTT (128911781): DNA nucleotidylexotransferase isoform X1 [K00977; EC 2.7.7.31]
  POLL (128911367): DNA polymerase lambda isoform X1 [K03512; EC 2.7.7.7, 4.2.99.-]
  FEN1 (128909628): flap endonuclease 1 [K04799; EC 3.1.-.-]
  PRKDC (128905305): DNA-dependent protein kinase catalytic subunit isoform X1 [K06642; EC 2.7.11.1]
  LIG4 (128906359): DNA ligase 4 isoform X1 [K10777; EC 6.5.1.1]
  MRE11 (128910039): double-strand break repair protein MRE11 [K10865]
  RAD50 (128916168): DNA repair protein RAD50 [K10866; EC 3.6.-.-]
  XRCC6 (128905449): ATP-dependent DNA helicase 2 subunit 1 [K10884]
  XRCC5 (128912551): ATP-dependent DNA helicase 2 subunit 2 [K10885]
  XRCC4 (128902862): DNA-repair protein XRCC4 [K10886]
  DCLRE1C (128906884): DNA cross-link repair 1C protein [K10887; EC 3.1.-.-]
